# Fatty acid biosynthesis - Elizabethkingia miricola
KEGG pathway elb00061
Organism: Elizabethkingia miricola (Prokaryotes > Bacteria > Bacteroidota > Elizabethkingia)
Genes are placed on KEGG's reference pathway by orthology. The organism may not use every step.
Class: Metabolism > Lipid metabolism

## Fatty acid biosynthesis, elongation (module M00083, complete in this genome)
Step 1: Acetyl-[acyl-carrier protein] + Malonyl-[acyl-carrier protein] => Acetoacetyl-[acp]. Acetyl-[acyl-carrier protein] + Malonyl-[acyl-carrier protein] <=> Acetoacetyl-[acp] + CO2 + Acyl-carrier protein (R04355, EC 2.3.1.179). Catalysed by 3-oxoacyl-[acyl-carrier-protein] synthase II: fabF_1 (VO54_01039), fabF_2 (VO54_01193), fabF_3 (VO54_02257).
Step 2: Acetoacetyl-[acp] <=> (3R)-3-Hydroxybutanoyl-[acyl-carrier protein]. (3R)-3-Hydroxybutanoyl-[acyl-carrier protein] + NADP+ <=> Acetoacetyl-[acp] + NADPH + H+ (R04533, EC 1.1.1.100). Catalysed by 3-oxoacyl-[acyl-carrier protein] reductase: fabG_2 (VO54_02601), fabG_5 (VO54_03707).
Step 3: (3R)-3-Hydroxybutanoyl-[acyl-carrier protein] <=> But-2-enoyl-[acyl-carrier protein]. (3R)-3-Hydroxybutanoyl-[acyl-carrier protein] <=> But-2-enoyl-[acyl-carrier protein] + H2O (R04428, EC 4.2.1.59). Catalysed by UDP-3-O-[3-hydroxymyristoyl] N-acetylglucosamine deacetylase / 3-hydroxyacyl-[acyl-carrier-protein] dehydratase: lpxC (VO54_03794).
Step 4: But-2-enoyl-[acyl-carrier protein] <=> Butyryl-[acp]. Butyryl-[acp] + NAD+ <=> But-2-enoyl-[acyl-carrier protein] + NADH + H+ (R04429, EC 1.3.1.9). Catalysed by enoyl-[acyl-carrier protein] reductase / trans-2-enoyl-CoA reductase (NAD+): VO54_03636; enoyl-[acyl-carrier protein] reductase II: VO54_01240.
Step 5: Butyryl-[acp] + Malonyl-[acyl-carrier protein] => 3-Oxohexanoyl-[acp]. Butyryl-[acp] + Malonyl-[acyl-carrier protein] <=> 3-Oxohexanoyl-[acp] + CO2 + Acyl-carrier protein (R04952, EC 2.3.1.179). Catalysed by 3-oxoacyl-[acyl-carrier-protein] synthase II: fabF_1, fabF_2, fabF_3.
Step 6: 3-Oxohexanoyl-[acp] <=> (3R)-3-Hydroxyhexanoyl-[acyl-carrier protein]. (3R)-3-Hydroxyhexanoyl-[acyl-carrier protein] + NADP+ <=> 3-Oxohexanoyl-[acp] + NADPH + H+ (R04953, EC 1.1.1.100). Catalysed by 3-oxoacyl-[acyl-carrier protein] reductase: fabG_2, fabG_5.
Step 7: (3R)-3-Hydroxyhexanoyl-[acyl-carrier protein] <=> trans-Hex-2-enoyl-[acp]. (3R)-3-Hydroxyhexanoyl-[acyl-carrier protein] <=> trans-Hex-2-enoyl-[acp] + H2O (R04954, EC 4.2.1.59). Catalysed by UDP-3-O-[3-hydroxymyristoyl] N-acetylglucosamine deacetylase / 3-hydroxyacyl-[acyl-carrier-protein] dehydratase: lpxC.
Step 8: trans-Hex-2-enoyl-[acp] <=> Hexanoyl-[acp]. Hexanoyl-[acp] + NAD+ <=> trans-Hex-2-enoyl-[acp] + NADH + H+ (R04955, EC 1.3.1.9). Catalysed by enoyl-[acyl-carrier protein] reductase / trans-2-enoyl-CoA reductase (NAD+): VO54_03636; enoyl-[acyl-carrier protein] reductase II: VO54_01240.
Step 9: Hexanoyl-[acp] + Malonyl-[acyl-carrier protein] => 3-Oxooctanoyl-[acp]. Hexanoyl-[acp] + Malonyl-[acyl-carrier protein] <=> 3-Oxooctanoyl-[acp] + CO2 + Acyl-carrier protein (R04957, EC 2.3.1.179). Catalysed by 3-oxoacyl-[acyl-carrier-protein] synthase II: fabF_1, fabF_2, fabF_3.
Step 10: 3-Oxooctanoyl-[acp] <=> (3R)-3-Hydroxyoctanoyl-[acyl-carrier protein]. (3R)-3-Hydroxyoctanoyl-[acyl-carrier protein] + NADP+ <=> 3-Oxooctanoyl-[acp] + NADPH + H+ (R04536, EC 1.1.1.100). Catalysed by 3-oxoacyl-[acyl-carrier protein] reductase: fabG_2, fabG_5.
Step 11: (3R)-3-Hydroxyoctanoyl-[acyl-carrier protein] <=> trans-Oct-2-enoyl-[acp]. (3R)-3-Hydroxyoctanoyl-[acyl-carrier protein] <=> trans-Oct-2-enoyl-[acp] + H2O (R04537, EC 4.2.1.59). Catalysed by UDP-3-O-[3-hydroxymyristoyl] N-acetylglucosamine deacetylase / 3-hydroxyacyl-[acyl-carrier-protein] dehydratase: lpxC.
Step 12: trans-Oct-2-enoyl-[acp] <=> Octanoyl-[acp]. Octanoyl-[acp] + NAD+ <=> trans-Oct-2-enoyl-[acp] + NADH + H+ (R04958, EC 1.3.1.9). Catalysed by enoyl-[acyl-carrier protein] reductase / trans-2-enoyl-CoA reductase (NAD+): VO54_03636; enoyl-[acyl-carrier protein] reductase II: VO54_01240.
Step 13: Octanoyl-[acp] + Malonyl-[acyl-carrier protein] => 3-Oxodecanoyl-[acp]. Octanoyl-[acp] + Malonyl-[acyl-carrier protein] <=> 3-Oxodecanoyl-[acp] + CO2 + Acyl-carrier protein (R04960, EC 2.3.1.179). Catalysed by 3-oxoacyl-[acyl-carrier-protein] synthase II: fabF_1, fabF_2, fabF_3.
Step 14: 3-Oxodecanoyl-[acp] <=> (3R)-3-Hydroxydecanoyl-[acyl-carrier protein]. (3R)-3-Hydroxydecanoyl-[acyl-carrier protein] + NADP+ <=> 3-Oxodecanoyl-[acp] + NADPH (R04534, EC 1.1.1.100). Catalysed by 3-oxoacyl-[acyl-carrier protein] reductase: fabG_2, fabG_5.
Step 15: (3R)-3-Hydroxydecanoyl-[acyl-carrier protein] <=> trans-Dec-2-enoyl-[acp]. (3R)-3-Hydroxydecanoyl-[acyl-carrier protein] <=> trans-Dec-2-enoyl-[acp] + H2O (R04535, EC 4.2.1.59). Catalysed by UDP-3-O-[3-hydroxymyristoyl] N-acetylglucosamine deacetylase / 3-hydroxyacyl-[acyl-carrier-protein] dehydratase: lpxC.
Step 16: trans-Dec-2-enoyl-[acp] <=> Decanoyl-[acp]. Decanoyl-[acp] + NAD+ <=> trans-Dec-2-enoyl-[acp] + NADH + H+ (R04961, EC 1.3.1.9). Catalysed by enoyl-[acyl-carrier protein] reductase / trans-2-enoyl-CoA reductase (NAD+): VO54_03636; enoyl-[acyl-carrier protein] reductase II: VO54_01240.
Step 17: Decanoyl-[acp] + Malonyl-[acyl-carrier protein] => 3-Oxododecanoyl-[acp]. Decanoyl-[acp] + Malonyl-[acyl-carrier protein] <=> 3-Oxododecanoyl-[acp] + CO2 + Acyl-carrier protein (R04963, EC 2.3.1.179). Catalysed by 3-oxoacyl-[acyl-carrier-protein] synthase II: fabF_1, fabF_2, fabF_3.
Step 18: 3-Oxododecanoyl-[acp] <=> (3R)-3-Hydroxydodecanoyl-[acyl-carrier protein]. (3R)-3-Hydroxydodecanoyl-[acyl-carrier protein] + NADP+ <=> 3-Oxododecanoyl-[acp] + NADPH + H+ (R04964, EC 1.1.1.100). Catalysed by 3-oxoacyl-[acyl-carrier protein] reductase: fabG_2, fabG_5.
Step 19: (3R)-3-Hydroxydodecanoyl-[acyl-carrier protein] <=> trans-Dodec-2-enoyl-[acp]. (3R)-3-Hydroxydodecanoyl-[acyl-carrier protein] <=> trans-Dodec-2-enoyl-[acp] + H2O (R04965, EC 4.2.1.59). Catalysed by UDP-3-O-[3-hydroxymyristoyl] N-acetylglucosamine deacetylase / 3-hydroxyacyl-[acyl-carrier-protein] dehydratase: lpxC.
Step 20: trans-Dodec-2-enoyl-[acp] <=> Dodecanoyl-[acyl-carrier protein]. Dodecanoyl-[acyl-carrier protein] + NAD+ <=> trans-Dodec-2-enoyl-[acp] + NADH + H+ (R04724, EC 1.3.1.9). Catalysed by enoyl-[acyl-carrier protein] reductase / trans-2-enoyl-CoA reductase (NAD+): VO54_03636; enoyl-[acyl-carrier protein] reductase II: VO54_01240.
Step 21: Dodecanoyl-[acyl-carrier protein] + Malonyl-[acyl-carrier protein] => 3-Oxotetradecanoyl-[acp]. Dodecanoyl-[acyl-carrier protein] + Malonyl-[acyl-carrier protein] <=> 3-Oxotetradecanoyl-[acp] + CO2 + Acyl-carrier protein (R04726, EC 2.3.1.179). Catalysed by 3-oxoacyl-[acyl-carrier-protein] synthase II: fabF_1, fabF_2, fabF_3.
Step 22: 3-Oxotetradecanoyl-[acp] <=> (3R)-3-Hydroxytetradecanoyl-[acyl-carrier protein]. (3R)-3-Hydroxytetradecanoyl-[acyl-carrier protein] + NADP+ <=> 3-Oxotetradecanoyl-[acp] + NADPH + H+ (R04566, EC 1.1.1.100). Catalysed by 3-oxoacyl-[acyl-carrier protein] reductase: fabG_2, fabG_5.
Step 23: (3R)-3-Hydroxytetradecanoyl-[acyl-carrier protein] <=> trans-Tetradec-2-enoyl-[acp]. (3R)-3-Hydroxytetradecanoyl-[acyl-carrier protein] <=> trans-Tetradec-2-enoyl-[acp] + H2O (R04568, EC 4.2.1.59). Catalysed by UDP-3-O-[3-hydroxymyristoyl] N-acetylglucosamine deacetylase / 3-hydroxyacyl-[acyl-carrier-protein] dehydratase: lpxC.
Step 24: trans-Tetradec-2-enoyl-[acp] <=> Tetradecanoyl-[acp]. Tetradecanoyl-[acp] + NAD+ <=> trans-Tetradec-2-enoyl-[acp] + NADH + H+ (R04966, EC 1.3.1.9). Catalysed by enoyl-[acyl-carrier protein] reductase / trans-2-enoyl-CoA reductase (NAD+): VO54_03636; enoyl-[acyl-carrier protein] reductase II: VO54_01240.
Step 25: Tetradecanoyl-[acp] + Malonyl-[acyl-carrier protein] => 3-Oxohexadecanoyl-[acp]. Tetradecanoyl-[acp] + Malonyl-[acyl-carrier protein] <=> 3-Oxohexadecanoyl-[acp] + CO2 + Acyl-carrier protein (R04968, EC 2.3.1.179). Catalysed by 3-oxoacyl-[acyl-carrier-protein] synthase II: fabF_1, fabF_2, fabF_3.
Step 26: 3-Oxohexadecanoyl-[acp] <=> (3R)-3-Hydroxypalmitoyl-[acyl-carrier protein]. (3R)-3-Hydroxypalmitoyl-[acyl-carrier protein] + NADP+ <=> 3-Oxohexadecanoyl-[acp] + NADPH + H+ (R04543, EC 1.1.1.100). Catalysed by 3-oxoacyl-[acyl-carrier protein] reductase: fabG_2, fabG_5.
Step 27: (3R)-3-Hydroxypalmitoyl-[acyl-carrier protein] <=> trans-Hexadec-2-enoyl-[acp]. (3R)-3-Hydroxypalmitoyl-[acyl-carrier protein] <=> trans-Hexadec-2-enoyl-[acp] + H2O (R04544, EC 4.2.1.59). Catalysed by UDP-3-O-[3-hydroxymyristoyl] N-acetylglucosamine deacetylase / 3-hydroxyacyl-[acyl-carrier-protein] dehydratase: lpxC.
Step 28: trans-Hexadec-2-enoyl-[acp] <=> Hexadecanoyl-[acp]. Hexadecanoyl-[acp] + NAD+ <=> trans-Hexadec-2-enoyl-[acp] + NADH + H+ (R04969, EC 1.3.1.9). Catalysed by enoyl-[acyl-carrier protein] reductase / trans-2-enoyl-CoA reductase (NAD+): VO54_03636; enoyl-[acyl-carrier protein] reductase II: VO54_01240.

## Fatty acid biosynthesis, initiation (module M00082, complete in this genome)
Step 1: Acetyl-CoA <=> Malonyl-CoA. ATP + Acetyl-CoA + HCO3- <=> ADP + Orthophosphate + Malonyl-CoA (R00742, EC 6.4.1.2). Catalysed by acetyl-CoA carboxylase, biotin carboxylase subunit: accC (VO54_02331); acetyl-CoA carboxylase carboxyl transferase subunit alpha: accA (VO54_02341); acetyl-CoA carboxylase carboxyl transferase subunit beta: accD (VO54_02731); acetyl-CoA carboxylase biotin carboxyl carrier protein: accB (VO54_02330).
Step 2: Malonyl-CoA => Malonyl-[acyl-carrier protein]. Malonyl-CoA + Acyl-carrier protein <=> CoA + Malonyl-[acyl-carrier protein] (R01626, EC 2.3.1.39). Catalysed by [acyl-carrier-protein] S-malonyltransferase: fabD (VO54_02924).
Step 3: From the substrate of step 1: Acetyl-CoA => Acetyl-[acyl-carrier protein]. Reaction R01624. No gene is listed for this step.
Step 4: Acetyl-[acyl-carrier protein] + Malonyl-[acyl-carrier protein] => Acetoacetyl-[acp]. Reaction R04355 (fabF_1, fabF_2, fabF_3), as in step 1 of module M00083.
- Alternative to steps 3-4: Acetyl-CoA + Malonyl-[acyl-carrier protein] => Acetoacetyl-[acp]. Acetyl-CoA + Malonyl-[acyl-carrier protein] <=> Acetoacetyl-[acp] + CoA + CO2 (R10707, EC 2.3.1.180). Catalysed by 3-oxoacyl-[acyl-carrier-protein] synthase III: fabH_1 (VO54_00784), fabH_2 (VO54_01157), fabHB (VO54_02782).

## Further reactions
- Hexadecanoic acid => Palmitoyl-CoA. ATP + Hexadecanoic acid + CoA <=> AMP + Palmitoyl-CoA + Diphosphate (R01280, EC 6.2.1.3). Catalysed by long-chain-fatty-acid---CoA ligase: VO54_00276, VO54_03470, lcfB (VO54_03732).
- Acyl-[acyl-carrier protein] + Malonyl-[acyl-carrier protein] => 3-Oxoacyl-[acyl-carrier protein]. Acyl-[acyl-carrier protein] + Malonyl-[acyl-carrier protein] <=> 3-Oxoacyl-[acyl-carrier protein] + CO2 + Acyl-carrier protein (R02768, EC 2.3.1.179). Catalysed by 3-oxoacyl-[acyl-carrier-protein] synthase II: fabF_1, fabF_2, fabF_3.
- 3-Oxoacyl-[acyl-carrier protein] <=> (3R)-3-Hydroxyacyl-[acyl-carrier protein]. (3R)-3-Hydroxyacyl-[acyl-carrier protein] + NADP+ <=> 3-Oxoacyl-[acyl-carrier protein] + NADPH + H+ (R02767, EC 1.1.1.100). Catalysed by 3-oxoacyl-[acyl-carrier protein] reductase: fabG_2, fabG_5.
- (3R)-3-Hydroxyacyl-[acyl-carrier protein] <=> trans-2,3-Dehydroacyl-[acyl-carrier protein]. (3R)-3-Hydroxyacyl-[acyl-carrier protein] <=> trans-2,3-Dehydroacyl-[acyl-carrier protein] + H2O (R10208, EC 4.2.1.59). Catalysed by UDP-3-O-[3-hydroxymyristoyl] N-acetylglucosamine deacetylase / 3-hydroxyacyl-[acyl-carrier-protein] dehydratase: lpxC.
- trans-2,3-Dehydroacyl-[acyl-carrier protein] <=> Acyl-[acyl-carrier protein]. Acyl-[acyl-carrier protein] + NAD+ <=> trans-2,3-Dehydroacyl-[acyl-carrier protein] + NADH + H+ (R01403, EC 1.3.1.9). Catalysed by enoyl-[acyl-carrier protein] reductase / trans-2-enoyl-CoA reductase (NAD+): VO54_03636; enoyl-[acyl-carrier protein] reductase II: VO54_01240.
- Hexadecanoyl-[acp] + Malonyl-[acyl-carrier protein] => 3-Oxostearoyl-[acp]. Hexadecanoyl-[acp] + Malonyl-[acyl-carrier protein] <=> 3-Oxostearoyl-[acp] + Acyl-carrier protein + CO2 (R07762, EC 2.3.1.179). Catalysed by 3-oxoacyl-[acyl-carrier-protein] synthase II: fabF_1, fabF_2, fabF_3.
- 3-Oxostearoyl-[acp] <=> (3R)-3-Hydroxyoctadecanoyl-[acyl-carrier protein]. 3-Oxostearoyl-[acp] + NADPH + H+ <=> (3R)-3-Hydroxyoctadecanoyl-[acyl-carrier protein] + NADP+ (R07763, EC 1.1.1.100). Catalysed by 3-oxoacyl-[acyl-carrier protein] reductase: fabG_2, fabG_5.
- (2E)-Octadecenoyl-[acp] <=> Octadecanoyl-[acyl-carrier protein]. (2E)-Octadecenoyl-[acp] + NADH + H+ <=> Octadecanoyl-[acyl-carrier protein] + NAD+ (R07765, EC 1.3.1.9). Catalysed by enoyl-[acyl-carrier protein] reductase II: VO54_01240.
- Octadecanoyl-[acyl-carrier protein] => Oleoyl-[acyl-carrier protein]. Octadecanoyl-[acyl-carrier protein] + 2 Reduced ferredoxin + Oxygen + 2 H+ <=> Oleoyl-[acyl-carrier protein] + 2 Oxidized ferredoxin + 2 H2O (R03370, EC 1.14.19.2). Catalysed by acyl-[acyl-carrier protein] desaturase: desA1 (VO54_00092).
- Hexadecanoyl-[acp] => Hexadecenoyl-[acyl-carrier protein]. Hexadecanoyl-[acp] + 2 Reduced ferredoxin + Oxygen + 2 H+ <=> Hexadecenoyl-[acyl-carrier protein] + 2 Oxidized ferredoxin + 2 H2O (R08161, EC 1.14.19.2). Catalysed by acyl-[acyl-carrier protein] desaturase: desA1.
- Long-chain fatty acid => Long-chain acyl-CoA. ATP + Long-chain fatty acid + CoA <=> AMP + Diphosphate + Long-chain acyl-CoA (R00390, EC 6.2.1.3). Catalysed by long-chain-fatty-acid---CoA ligase: VO54_00276, VO54_03470, lcfB.

## Other genes on the map
- acpP (VO54_02256): Acyl carrier protein [K02078]

## Compounds on the reference map, across all species
Acetyl-CoA; Malonyl-CoA; Palmitoyl-CoA; Acyl-[acyl-carrier protein]; Acyl-carrier protein; Hexadecanoic acid; Malonate; Long-chain fatty acid; 3-Oxoacyl-[acyl-carrier protein]; trans-2,3-Dehydroacyl-[acyl-carrier protein]; (9Z)-Octadecenoic acid; Oleoyl-[acyl-carrier protein]; Malonyl-[acyl-carrier protein]; (3R)-3-Hydroxyacyl-[acyl-carrier protein]; Octadecanoic acid; Decanoic acid; Dodecanoic acid; Long-chain acyl-CoA; Acetyl-[acyl-carrier protein]; Octadecanoyl-[acyl-carrier protein]; cis-Dec-3-enoyl-[acp]; But-2-enoyl-[acyl-carrier protein]; (3R)-3-Hydroxybutanoyl-[acyl-carrier protein]; (3R)-3-Hydroxydecanoyl-[acyl-carrier protein]; (3R)-3-Hydroxyoctanoyl-[acyl-carrier protein]; (3R)-3-Hydroxypalmitoyl-[acyl-carrier protein]; (3R)-3-Hydroxytetradecanoyl-[acyl-carrier protein]; Dodecanoyl-[acyl-carrier protein]; Acetoacetyl-[acp]; Butyryl-[acp]; 3-Oxohexanoyl-[acp]; (3R)-3-Hydroxyhexanoyl-[acyl-carrier protein]; trans-Hex-2-enoyl-[acp]; Hexanoyl-[acp]; 3-Oxooctanoyl-[acp]; trans-Oct-2-enoyl-[acp]; Octanoyl-[acp]; 3-Oxodecanoyl-[acp]; trans-Dec-2-enoyl-[acp]; Decanoyl-[acp]; 3-Oxododecanoyl-[acp]; (3R)-3-Hydroxydodecanoyl-[acyl-carrier protein]; trans-Dodec-2-enoyl-[acp]; 3-Oxotetradecanoyl-[acp]; trans-Tetradec-2-enoyl-[acp]; Tetradecanoyl-[acp]; 3-Oxohexadecanoyl-[acp]; trans-Hexadec-2-enoyl-[acp]; Hexadecanoyl-[acp]; Octanoic acid; Tetradecanoic acid; (9Z)-Hexadecenoic acid; 3-Oxostearoyl-[acp]; (3R)-3-Hydroxyoctadecanoyl-[acyl-carrier protein]; (2E)-Octadecenoyl-[acp]; Hexadecenoyl-[acyl-carrier protein]; Long-chain acyl-[acyl-carrier protein]; n-7 Unsaturated acyl-[acyl-carrier protein]

## Modules complete in this genome
- beta-Oxidation, acyl-CoA synthesis (M00086)
- Fatty acid biosynthesis, initiation (M00082)
- Fatty acid biosynthesis, elongation (M00083)

## Related pathways
- Citrate cycle (TCA cycle); Fatty acid elongation; Fatty acid degradation; beta-Alanine metabolism; Glycerolipid metabolism; Glycerophospholipid metabolism; Pyruvate metabolism; Lipoic acid metabolism
